Organism: Spirodela polyrhiza
Source: MapMan bin assignment (MapMan store resource 545)

Genes assigned to this bin (1):
- spipo21g0026600

MapMan bin: Cell wall organisation > cutin and suberin > cuticular lipid formation > omega-hydroxy fatty acyl dehydrogenase (HOTHEAD)
Identifier: 21.9.1.4
Parent bin: Cell wall organisation > cutin and suberin > cuticular lipid formation
